superpathway of guanosine nucleotides de novo biosynthesis I

Organism: Kalanchoe fedtschenkoi
Source: KfedtschenkoiCyc enzyme list, placed on PMN pathways by enzyme name (computationally predicted pathway/genome database)

Identifier: PWY-7228
Pathway class: Purine Nucleotide De Novo Biosynthesis
Sub-pathways: guanosine deoxyribonucleotides de novo biosynthesis I; guanosine ribonucleotides de novo biosynthesis
Linked pathways: IMP -> Inosine-5'-phosphate Biosynthesis
Evidence in the reference record: computational

Reactions in order:
[guanosine ribonucleotides de novo biosynthesis]
1. IMP + H2O + NAD+ <=> XMP + NADH + H+ (EC 1.1.1.205; IMP-DEHYDROG-RXN)
   enzyme: inosine 5'-monophosphate dehydrogenase, encoded by Kaladp0037s0119
2. XMP + H2O + L-glutamine + ATP => 2 H+ + L-glutamate + GMP + diphosphate + AMP (EC 6.3.5.2; GMP-SYN-GLUT-RXN)
   enzyme: xanthosine-5'-phosphate:L-glutamine amido-ligase (AMP-forming), encoded by Kaladp0050s0181
3. ATP + GMP <=> ADP + GDP (EC 2.7.4.8; GUANYL-KIN-RXN)
   enzyme: guanylate kinase, encoded by Kaladp0101s0008, Kaladp0076s0220, Kaladp0042s0179, Kaladp0913s0002
4. ATP + GDP => ADP + GTP (EC 2.7.4.6; GDPKIN-RXN)
   no enzyme is linked to this step in the database
[guanosine deoxyribonucleotides de novo biosynthesis I]
5. GDP + a reduced thioredoxin => dGDP + an oxidized thioredoxin + H2O (EC 1.17.4.1; GDPREDUCT-RXN)
   enzyme: ribonucleoside-diphosphate reductase, encoded by Kaladp0026s0117, Kaladp0043s0219, Kaladp0131s0011, Kaladp0058s0307
6. ATP + dGDP => ADP + dGTP (EC 2.7.4.6; DGDPKIN-RXN)
   no enzyme is linked to this step in the database

Genes (10): Kaladp0037s0119, Kaladp0050s0181, Kaladp0101s0008, Kaladp0076s0220, Kaladp0042s0179, Kaladp0913s0002, Kaladp0026s0117, Kaladp0043s0219, Kaladp0131s0011, Kaladp0058s0307
